A KEGG organism pathway
Organism: Lepidochelys kempii (Atlantic ridley) (Eukaryotes > Animals > Reptiles > Testudines)
Projected from a reference pathway through KEGG orthologs, so not all of it need apply to this organism.
Only part of this genome's gene assignments is listed here.

[Genes]
SKP1 (140915624): S-phase kinase-associated protein 1 [K03094]
MAX (140912399): Max protein [K04453]
EP300 (140904754): E1A/CREB-binding protein [K04498; EC 2.3.1.48]
CREBBP (140918421): E1A/CREB-binding protein [K04498; EC 2.3.1.48]
TFDP1 (140913741): transcription factor Dp-1 [K04683]
HDAC1 (140900272): histone deacetylase 1/2 [K06067; EC 3.5.1.98]
HDAC2 (140908948): histone deacetylase 1/2 [K06067; EC 3.5.1.98]
UBE2D3 (140910271): ubiquitin-conjugating enzyme E2 D [K06689; EC 2.3.2.23]
UBE2D1 (140914855): ubiquitin-conjugating enzyme E2 D [K06689; EC 2.3.2.23]
UBE2D2 (140915769): ubiquitin-conjugating enzyme E2 D [K06689; EC 2.3.2.23]
YY1 (140913366): transcription factor YY [K09201]
140897955: uncharacterized protein isoform X1 [K09404]
OGT (140916802): protein O-GlcNAc transferase [K09667; EC 2.4.1.255]
KDM2B (140898828): F-box and leucine-rich repeat protein 10/11 [K10276; EC 1.14.11.27]
KDM2A (140912433): F-box and leucine-rich repeat protein 10/11 [K10276; EC 1.14.11.27]
RNF2 (140915960): E3 ubiquitin-protein ligase RNF1/2 [K10695; EC 2.3.2.27]
RBBP4 (140900574): histone-binding protein RBBP4 [K10752]
EZH2 (140907259): [histone H3]-lysine27 N-trimethyltransferase EZH2 [K11430; EC 2.1.1.356]
CBX7 (140904248): chromobox protein 7 [K11454]
CBX8 (140897552): chromobox protein 8 [K11455]
EED (140908737): polycomb protein EED [K11462]
SUZ12 (140897750): polycomb protein SUZ12 [K11463]
PHF1 (140904572): PHD finger protein 1 [K11467]
YAF2 (140905202): YY1-associated factor 2 [K11468]
RYBP (140914081): RING1 and YY1-binding protein [K11469]
PCGF6 (140915064): polycomb group RING finger protein 6 [K11470]
ASXL1 (140896671): additional sex combs-like protein [K11471]
ASXL3 (140906737): additional sex combs-like protein [K11471]
ASXL2 (140908420): additional sex combs-like protein [K11471]
JARID2 (140906963): protein Jumonji [K11478]
140896980: aurora kinase B [K11479; EC 2.7.11.1]
MTF2 (140916086): metal regulatory transcription factor 2 [K11485]
PCGF5 (140914888): polycomb group RING finger protein 5 [K11489]
RBBP7 (140915793): histone-binding protein RBBP7 [K11659]
DCAF7 (140904087): DDB1- and CUL4-associated factor 7 [K11805]
USP7 (140918347): ubiquitin carboxyl-terminal hydrolase 7 [K11838; EC 3.4.19.12]
USP45 (140908878): ubiquitin carboxyl-terminal hydrolase 16/45 [K11844; EC 3.4.19.12]
USP16 (140918453): ubiquitin carboxyl-terminal hydrolase 16/45 [K11844; EC 3.4.19.12]
TEX10 (140907178): pre-rRNA-processing protein IPI1 [K14827]
WDR5 (140899044): COMPASS component SWD3 [K14963]
HCFC1 (140902080): host cell factor 1 [K14966]
EZH1 (140904036): [histone H3]-lysine27 N-trimethyltransferase EZH1 [K17451; EC 2.1.1.356]
AUTS2 (140899566): autism susceptibility gene 2 protein [K23214]
MBD5 (140895528): methyl-CpG-binding domain protein 5 [K23219]
MGA (140913041): MAX gene-associated protein [K23399]
140915104: ligand-dependent corepressor [K26260]
LCOR (140915105): ligand-dependent corepressor [K26260]

This pathway is Polycomb repressive complex - Lepidochelys kempii (Atlantic ridley).
KEGG pathway lkp03083
Class: Genetic Information Processing > Chromosome
